A KEGG organism pathway
Organism: Aeropyrum camini (Prokaryotes > Archaea > Thermoproteota > Aeropyrum)
Projected from a reference pathway through KEGG orthologs, so not all of it need apply to this organism.
Only part of this genome's gene assignments is listed here.

## Reactions
  Benzoyl phosphate => Benzoate. Benzoyl phosphate + H2O <=> Benzoate + Orthophosphate (R01421, EC 3.6.1.7). Catalysed by acylphosphatase: ACAM_0998.
  Phenol => 4-Hydroxybenzoate. 4-Hydroxybenzoate <=> Phenol + CO2 (R01238, EC 4.1.1.61). Catalysed by flavin prenyltransferase: ACAM_1033.

This pathway is Aminobenzoate degradation - Aeropyrum camini.
KEGG pathway acj00627
Class: Metabolism > Xenobiotics biodegradation and metabolism
